Organism: Intestinibaculum porci. Proteins placed by automatic annotation (unreviewed entries).

Sub-pathway: sn-glycerol 3-phosphate from glycerol
Step 1 of 1: glycerol kinase (EC 2.7.1.30). Genes: glpK (SG0102_11230, A0A3G9JSR1)
  glycerol + ATP = sn-glycerol 3-phosphate + ADP + H(+) [RHEA:21644]

Pathway: glycerol degradation via glycerol kinase pathway (polyol metabolism) in Intestinibaculum porci.
